Organism: Spinacia oleracea
Source: PlantRegMap (part 1 of 3)
Method: promoter scan with the factor's binding motif, no further support

Genes with the motif in their promoter (3980):
Sp_000100_icuw, Sp_000231z8, Sp_000640_ugxj, Sp_000670_ccif, Sp_000711z26, Sp_000970_mtuh, Sp_001380_cqek, Sp_001391z47, Sp_001420_ycmt, Sp_001480_orut, Sp_001491z49, Sp_001610_qcwy, Sp_002140_dytf, Sp_002290_cxoo, Sp_002390_ttfp, Sp_002451z84, Sp_002520_pwqi, Sp_002550_kzsc, Sp_002590_xwyh, Sp_002911z96, Sp_003060_scgs, Sp_003120_eofh, Sp_003130_hrrf, Sp_003670_wtmq, Sp_003770_sckh,
Sp_003950_grpd, Sp_004160_aggf, Sp_004211z126, Sp_004221z132, Sp_004240_spgt, Sp_004481z147, Sp_004550_epkn, Sp_004610_nzst, Sp_004970_xejr, Sp_005020_gmns, Sp_005180_qwsn, Sp_005331z178, Sp_005331z179, Sp_005331z180, Sp_005331z181, Sp_005331z186, Sp_005331z189, Sp_005331z190, Sp_005331z193, Sp_005331z197, Sp_005331z200, Sp_005331z204, Sp_005331z210, Sp_005331z216, Sp_005331z217,
Sp_005331z218, Sp_005331z219, Sp_005331z220, Sp_005331z223, Sp_005331z224, Sp_005331z225, Sp_005331z227, Sp_005331z228, Sp_005340_nkex, Sp_005341z229, Sp_005341z231, Sp_005341z233, Sp_005341z235, Sp_005341z239, Sp_005341z240, Sp_005341z241, Sp_005341z242, Sp_005341z246, Sp_005341z252, Sp_005341z253, Sp_005341z255, Sp_005341z256, Sp_005341z266, Sp_005341z268, Sp_005341z269,
Sp_005341z270, Sp_005341z271, Sp_005341z272, Sp_005341z273, Sp_005341z274, Sp_005341z276, Sp_005341z277, Sp_005341z278, Sp_005351z286, Sp_005351z287, Sp_005351z290, Sp_005351z293, Sp_005351z294, Sp_005351z295, Sp_005351z300, Sp_005351z303, Sp_005351z304, Sp_005351z305, Sp_005351z309, Sp_005351z313, Sp_005351z315, Sp_005351z316, Sp_005351z327, Sp_005351z328, Sp_005351z329,
Sp_005351z332, Sp_005351z337, Sp_005351z338, Sp_005351z343, Sp_005351z345, Sp_005351z352, Sp_005351z353, Sp_005351z354, Sp_005351z356, Sp_005351z358, Sp_005351z360, Sp_005351z362, Sp_005351z363, Sp_005351z364, Sp_005351z367, Sp_005351z369, Sp_005351z370, Sp_005351z371, Sp_005351z373, Sp_005351z374, Sp_005351z375, Sp_005351z376, Sp_005351z382, Sp_005351z385, Sp_005380_smnq,
Sp_005710_gmkd, Sp_006030_fgug, Sp_006060_sazz, Sp_006080_ijrw, Sp_006270_wpat, Sp_006411z406, Sp_006581z410, Sp_006680_oeaa, Sp_006771z420, Sp_007001z430, Sp_007060_hrpc, Sp_007151z436, Sp_007280_ztct, Sp_007370_otgr, Sp_007450_pnti, Sp_007500_zpkm, Sp_007860_sigc, Sp_007880_ipex, Sp_007911z456, Sp_007911z462, Sp_008041z465, Sp_008090_xfnf, Sp_008100_hqwp, Sp_008500_nhzm, Sp_008511z482,
Sp_008550_pprc, Sp_008561z486, Sp_008740_hruy, Sp_008930_eryi, Sp_009010_ffsj, Sp_009200_nhpg, Sp_009250_pijj, Sp_009260_piiz, Sp_009350_yooe, Sp_009440_zpfg, Sp_009630_qwku, Sp_009700_axta, Sp_009741z509, Sp_009750_fxao, Sp_009760_xpro, Sp_009790_nari, Sp_009841z511, Sp_009960_hwsh, Sp_010010_hteg, Sp_010101z527, Sp_010260_rsxf, Sp_010981z577, Sp_011060_qxui, Sp_011290_yfwr, Sp_011350_afhe,
Sp_011401z591, Sp_011420_xkst, Sp_011620_mxpo, Sp_011711z598, Sp_011790_cung, Sp_011950_yeck, Sp_012050_nrcp, Sp_012080_qfkp, Sp_012120_kkeu, Sp_012151z606, Sp_012151z608, Sp_012250_zzhu, Sp_012420_kmmx, Sp_012430_xduz, Sp_012810_shnr, Sp_012820_yfkh, Sp_012940_ezsp, Sp_013170_tsyo, Sp_013391z654, Sp_013400_qwgu, Sp_013600_ykyx, Sp_013650_wmzs, Sp_013701z666, Sp_013791z671, Sp_013960_ecsx,
Sp_013990_hcat, Sp_014060_iuhk, Sp_014090_tids, Sp_014120_nhok, Sp_014170_npde, Sp_014440_dsja, Sp_014460_ipsh, Sp_014551z695, Sp_014900_wney, Sp_015271z716, Sp_015290_inwr, Sp_015370_rsra, Sp_015410_nafq, Sp_015480_czha, Sp_015670_kqdf, Sp_015790_gdej, Sp_015840_mdpq, Sp_015860_pfny, Sp_015880_yuak, Sp_016030_kxym, Sp_016040_utza, Sp_016100_hgze, Sp_016180_umyw, Sp_016210_euey, Sp_016271z735,
Sp_016591z743, Sp_016611z748, Sp_016611z749, Sp_016710_trks, Sp_016720_oeef, Sp_016790_ajjp, Sp_016820_jmos, Sp_017040_jdwf, Sp_017130_yaic, Sp_017260_muoq, Sp_017360_icen, Sp_017420_jknj, Sp_017810_mjfi, Sp_017850_jxof, Sp_017900_gixk, Sp_018330_fooj, Sp_018360_sjfj, Sp_018510_mgoo, Sp_018800_heox, Sp_018921z813, Sp_019121z825, Sp_019160_mjmc, Sp_019310_ckpj, Sp_019330_akhw, Sp_019570_mauz,
Sp_019630_wgtk, Sp_019720_oekd, Sp_019890_gtps, Sp_020100_pjjj, Sp_020230_ukfn, Sp_020240_xaiq, Sp_020380_qzez, Sp_020520_gfim, Sp_020620_npna, Sp_021010_qkwr, Sp_021020_ajig, Sp_021021z859, Sp_021080_eosg, Sp_021341z870, Sp_021371z875, Sp_021480_jacy, Sp_021750_kuie, Sp_022071z891, Sp_022540_rgei, Sp_022640_nhrm, Sp_022801z896, Sp_022801z897, Sp_022810_jwdk, Sp_023220_iumo, Sp_023470_arsq,
Sp_023540_uhkk, Sp_023950_chqp, Sp_024290_kngr, Sp_024380_ktrn, Sp_024410_cxir, Sp_024700_azmj, Sp_024731z964, Sp_024741z966, Sp_024830_tazs, Sp_025070_smmj, Sp_025110_iqaf, Sp_025211z977, Sp_025470_torf, Sp_025710_ards, Sp_025801z998, Sp_025810_ngts, Sp_025900_dwzh, Sp_025910_ndto, Sp_025921z1002, Sp_026100_wsiz, Sp_026210_atgn, Sp_026320_pkhf, Sp_026420_kkkq, Sp_026650_njzw, Sp_026790_cqrj,
Sp_027020_mjsd, Sp_027161z1041, Sp_027220_ohen, Sp_027270_sgyf, Sp_027330_oiog, Sp_027430_tqrj, Sp_027490_oqoo, Sp_027510_zjch, Sp_027540_neya, Sp_027600_dshj, Sp_028211z1062, Sp_028550_rhso, Sp_028610_urrz, Sp_028950_mwyr, Sp_028961z1078, Sp_029120_qdwu, Sp_029250_ccsn, Sp_029450_yqoz, Sp_029470_rqth, Sp_029510_htkk, Sp_029530_dujr, Sp_029551z1100, Sp_029560_saft, Sp_029580_tzjg, Sp_029630_pjet,
Sp_029810_xuga, Sp_029850_esmd, Sp_030551z1130, Sp_030641z1138, Sp_030650_smrf, Sp_030660_tjty, Sp_030730_ytxo, Sp_030780_dwph, Sp_030790_caog, Sp_030930_jumq, Sp_030970_xohc, Sp_031220_eepi, Sp_031321z1157, Sp_031410_prpq, Sp_031710_zgsy, Sp_031721z1167, Sp_031980_zxjq, Sp_032030_kpdw, Sp_032050_xtey, Sp_032060_cxsd, Sp_032160_tzdp, Sp_032381z1177, Sp_032460_cjhx, Sp_032540_yzdj, Sp_032830_rafd,
Sp_032860_kpxc, Sp_032910_kezp, Sp_032911z1185, Sp_032991z1191, Sp_033031z1194, Sp_033150_gnpk, Sp_033250_jpic, Sp_033500_ihfk, Sp_033530_kqhf, Sp_033550_oqaz, Sp_033610_jgrc, Sp_033660_jsnc, Sp_033790_xwzy, Sp_033950_ghak, Sp_034011z1241, Sp_034161z1252, Sp_034161z1253, Sp_034161z1254, Sp_034161z1256, Sp_034161z1259, Sp_034161z1265, Sp_034161z1266, Sp_034161z1267, Sp_034161z1271, Sp_034161z1276,
Sp_034161z1277, Sp_034161z1284, Sp_034161z1285, Sp_034161z1286, Sp_034161z1289, Sp_034161z1290, Sp_034161z1292, Sp_034161z1293, Sp_034161z1294, Sp_034161z1295, Sp_034161z1296, Sp_034161z1297, Sp_034161z1298, Sp_034161z1304, Sp_034161z1306, Sp_034161z1313, Sp_034161z1315, Sp_034161z1316, Sp_034161z1317, Sp_034161z1319, Sp_034161z1324, Sp_034161z1326, Sp_034161z1327, Sp_034200_dyys, Sp_034490_cxes,
Sp_034510_xqcz, Sp_034690_pmoi, Sp_034711z1340, Sp_034890_mwdr, Sp_034950_nhis, Sp_035281z1354, Sp_035551z1364, Sp_035711z1378, Sp_036150_wnzp, Sp_036270_jypc, Sp_036291z1397, Sp_036310_wfxr, Sp_036380_yqtj, Sp_036730_cekj, Sp_037110_jhxt, Sp_037390_sctc, Sp_037440_wtfu, Sp_037490_isen, Sp_037680_fxrq, Sp_038080_erij, Sp_038110_eqgq, Sp_038150_gmst, Sp_038170_jmqo, Sp_038270_oahp, Sp_038290_xuho,
Sp_038340_krtz, Sp_038360_zrjt, Sp_038650_mysj, Sp_038950_zadp, Sp_039030_yefj, Sp_039060_fwxh, Sp_039191z1480, Sp_039191z1481, Sp_039200_mjyr, Sp_039250_rwod, Sp_039510_okya, Sp_039710_mfoq, Sp_040131z1504, Sp_040150_kxyz, Sp_040280_suma, Sp_040440_ikcn, Sp_040621z1511, Sp_040720_ioho, Sp_040830_dnry, Sp_040860_qftf, Sp_041001z1525, Sp_041060_tpxf, Sp_041091z1527, Sp_041100_jwne, Sp_041120_iasz,
Sp_041230_wqzy, Sp_041240_dnat, Sp_041480_gfwg, Sp_041630_atjw, Sp_041760_kkor, Sp_041870_qiji, Sp_041990_oqyx, Sp_042040_ddzr, Sp_042061z1590, Sp_042130_zfdq, Sp_042160_ptkh, Sp_042210_agke, Sp_042211z1604, Sp_042741z1630, Sp_043220_mxnh, Sp_043230_qame, Sp_043330_xkec, Sp_043460_ship, Sp_043581z1657, Sp_043640_gfmq, Sp_043680_jjwy, Sp_043750_amkp, Sp_043760_gsux, Sp_043780_hhqt, Sp_044220_fnot,
Sp_044250_kjfx, Sp_044380_zest, Sp_044480_zmat, Sp_044540_hfxq, Sp_044660_yikp, Sp_044661z1681, Sp_044690_xxri, Sp_044820_ygfu, Sp_044850_yude, Sp_045020_ehgc, Sp_045041z1699, Sp_045080_nssr, Sp_045230_quim, Sp_045270_nkod, Sp_045360_oedz, Sp_045470_sewy, Sp_045800_zxen, Sp_046020_dcrn, Sp_046181z1719, Sp_046250_jpyk, Sp_046680_nwqq, Sp_046720_mphz, Sp_046731z1737, Sp_046850_crmk, Sp_046991z1749,
Sp_047060_ywid, Sp_047070_mwwm, Sp_047310_axgx, Sp_047330_otrr, Sp_047340_aqug, Sp_047350_goqz, Sp_047621z1756, Sp_047870_duik, Sp_047970_yhhz, Sp_048080_tdss, Sp_048160_pwws, Sp_048170_xyhk, Sp_048180_yxto, Sp_048690_fwwo, Sp_049030_mrjg, Sp_049050_qzet, Sp_049090_zegq, Sp_049210_nzhy, Sp_049250_qcrm, Sp_049380_gnos, Sp_049390_xsxr, Sp_049670_iypg, Sp_049671z1812, Sp_049740_fgan, Sp_049750_oher,
Sp_049760_rnme, Sp_049890_rmed, Sp_050090_idgi, Sp_050140_cgny, Sp_050170_cdsw, Sp_050290_ksim, Sp_050401z1827, Sp_050450_wxxk, Sp_050800_dhra, Sp_051051z1856, Sp_051220_gueo, Sp_051250_hkid, Sp_051260_mwtt, Sp_051310_jogc, Sp_051660_mood, Sp_051780_hzfq, Sp_052040_kgya, Sp_052090_haoz, Sp_052231z1897, Sp_052480_wsyg, Sp_052490_ugci, Sp_052610_mjrw, Sp_052720_wogz, Sp_052750_rqhp, Sp_053010_ojfd,
Sp_053440_txtw, Sp_053510_jesc, Sp_053760_rjkf, Sp_053900_csuu, Sp_054080_ezrh, Sp_054150_nkzk, Sp_054170_onud, Sp_054341z1976, Sp_054381z1977, Sp_054521z1986, Sp_054790_xkjy, Sp_054820_cjoo, Sp_054850_djxe, Sp_055330_dwsk, Sp_055420_dfes, Sp_055460_jjhw, Sp_055520_oqtk, Sp_055660_rras, Sp_055670_rnri, Sp_055780_orsj, Sp_055930_nwqt, Sp_056320_edzn, Sp_056380_ozhy, Sp_056381z2031, Sp_056551z2038,
Sp_056670_ocod, Sp_056730_zyeq, Sp_056760_rown, Sp_057130_uamm, Sp_057140_ohgj, Sp_057280_dzei, Sp_057311z2072, Sp_057311z2073, Sp_057311z2074, Sp_057350_pmsr, Sp_057380_ugkw, Sp_057490_pjmg, Sp_057500_ramm, Sp_057660_kapx, Sp_057770_athh, Sp_058000_omdg, Sp_058010_dwch, Sp_058030_xmor, Sp_058180_tsqz, Sp_058290_dhqi, Sp_058340_owmy, Sp_058350_zitj, Sp_058450_daoo, Sp_058770_pnae, Sp_058970_ctfc,
Sp_058980_iapi, Sp_059490_xxdd, Sp_059520_jikp, Sp_059521z2138, Sp_059600_jsre, Sp_060400_tkam, Sp_060720_ykga, Sp_060950_eqfe, Sp_061050_htfd, Sp_061130_syzx, Sp_061261z2184, Sp_061320_nafw, Sp_061340_haje, Sp_061370_zwyg, Sp_061390_dzrw, Sp_061590_wdek, Sp_061680_wirm, Sp_061690_zgsp, Sp_061800_gchx, Sp_061951z2208, Sp_062200_dpda, Sp_062271z2217, Sp_062280_msqu, Sp_062310_iczy, Sp_062320_achz,
Sp_062380_egqt, Sp_062450_shtp, Sp_062490_fcjh, Sp_062611z2224, Sp_062660_tkzf, Sp_062770_jsdg, Sp_063010_gqfx, Sp_063090_jhxo, Sp_063120_gosg, Sp_063140_zgkh, Sp_063150_fmdd, Sp_063310_tciq, Sp_063370_aepf, Sp_063400_qmxz, Sp_063450_zcxn, Sp_063540_spqj, Sp_063590_hspp, Sp_063690_ughi, Sp_063720_coay, Sp_063810_okes, Sp_063891z2256, Sp_063970_edsf, Sp_064311z2284, Sp_064370_tciz, Sp_064511z2288,
Sp_064550_ceaj, Sp_064730_oxsk, Sp_064741z2293, Sp_064970_oioz, Sp_065221z2308, Sp_065481z2317, Sp_065590_didw, Sp_065600_ypga, Sp_065820_kjou, Sp_065841z2325, Sp_065920_ykzm, Sp_066040_znzz, Sp_066041z2331, Sp_066240_rqjm, Sp_066470_fkwc, Sp_066541z2350, Sp_066840_mjnm, Sp_066970_zmxi, Sp_067040_uhac, Sp_067290_zmso, Sp_067320_osgz, Sp_067380_wguk, Sp_067400_popm, Sp_067730_kgsx, Sp_067790_itun,
Sp_067800_anrf, Sp_067931z2374, Sp_067931z2375, Sp_068070_suto, Sp_068150_xuod, Sp_068220_fokn, Sp_068260_fhxg, Sp_068470_qojh, Sp_068550_tdor, Sp_068630_wpzh, Sp_068670_zoqj, Sp_068760_tkdd, Sp_069071z2415, Sp_069080_qhkr, Sp_069090_remh, Sp_069320_zapz, Sp_069440_qdmn, Sp_069670_rujm, Sp_069750_onwf, Sp_069940_xpeh, Sp_069960_tszp, Sp_069970_emrs, Sp_070070_xooc, Sp_070071z2436, Sp_070090_yfuh,
Sp_070140_cnyr, Sp_070220_gcwx, Sp_070390_arqf, Sp_070410_afae, Sp_070540_ngti, Sp_070600_cqhx, Sp_070790_oezu, Sp_070830_sgtg, Sp_070880_eqfu, Sp_071101z2472, Sp_071220_xdnd, Sp_071390_ugwc, Sp_071450_mpfn, Sp_071471z2488, Sp_071650_wwyd, Sp_071690_nyxs, Sp_071780_hjrg, Sp_071870_jtgy, Sp_071901z2507, Sp_071960_gkqx, Sp_072070_ikmh, Sp_072091z2524, Sp_072100_ezfi, Sp_072110_mwiu, Sp_072611z2537,
Sp_072750_ujxs, Sp_072770_xriq, Sp_072790_rxos, Sp_072850_mxpc, Sp_073191z2562, Sp_073240_zxkt, Sp_073270_hmaq, Sp_073290_nftt, Sp_073400_mxdi, Sp_073670_phsg, Sp_073900_qpfh, Sp_074010_dutj, Sp_074130_rary, Sp_074410_eqtu, Sp_074470_emdn, Sp_074520_sjsc, Sp_074570_xstq, Sp_074601z2596, Sp_074620_yzjj, Sp_074631z2598, Sp_074940_ymcx, Sp_075000_tdxk, Sp_075050_rnth, Sp_075070_mpjs, Sp_075150_cezq,
Sp_075240_tnxn, Sp_075261z2629, Sp_075281z2633, Sp_075281z2635, Sp_075281z2647, Sp_075281z2648, Sp_075430_opzh, Sp_075450_cziu, Sp_075530_yskc, Sp_075531z2656, Sp_075541z2658, Sp_075660_fasc, Sp_075680_pzyf, Sp_075900_uufk, Sp_075920_kwte, Sp_076030_azqe, Sp_076150_qipo, Sp_076260_dyus, Sp_076280_oguy, Sp_076380_yfpj, Sp_076420_aypm, Sp_076430_rcgi, Sp_076510_ytkf, Sp_076720_mtua, Sp_077090_sihd,
Sp_077120_xqhw, Sp_077191z2683, Sp_077780_zxnk, Sp_077810_xcxt, Sp_077950_eczu, Sp_077970_usqm, Sp_078061z2703, Sp_078080_mcij, Sp_078220_ttfu, Sp_078311z2707, Sp_078421z2713, Sp_078521z2717, Sp_078680_zdoz, Sp_078751z2729, Sp_078850_fecr, Sp_078990_tykx, Sp_079221z2744, Sp_079240_inzw, Sp_079310_kosa, Sp_079460_twus, Sp_079671z2764, Sp_079771z2769, Sp_079810_nshq, Sp_080000_aoju, Sp_080130_rmuy,
Sp_080170_gawt, Sp_080180_auss, Sp_080290_oagu, Sp_080350_zswx, Sp_080390_xfjp, Sp_080560_hncm, Sp_080590_ajge, Sp_080740_ftmt, Sp_080780_jwmm, Sp_080860_eihr, Sp_080960_gcxg, Sp_081010_gkdd, Sp_081121z2836, Sp_081281z2841, Sp_081390_ngga, Sp_081400_izjw, Sp_081601z2860, Sp_081601z2861, Sp_081601z2862, Sp_081601z2863, Sp_081601z2864, Sp_081601z2868, Sp_081601z2869, Sp_081601z2873, Sp_081601z2876,
Sp_081601z2880, Sp_081601z2881, Sp_081660_phew, Sp_081720_jgdf, Sp_081870_niky, Sp_082111z2896, Sp_082150_xtmd, Sp_082451z2906, Sp_082510_cuwe, Sp_082820_djto, Sp_082861z2920, Sp_082890_owak, Sp_082910_koog, Sp_083371z2931, Sp_083391z2934, Sp_083461z2948, Sp_083461z2950, Sp_083461z2951, Sp_083461z2956, Sp_083461z2957, Sp_083461z2958, Sp_083461z2965, Sp_083461z2969, Sp_083510_fzfq, Sp_083590_arnq,
Sp_083630_rczc, Sp_083760_gqey, Sp_083780_hzgz, Sp_084230_fqwx, Sp_084250_uteu, Sp_084410_usye, Sp_084581z2994, Sp_084741z3000, Sp_084860_msrg, Sp_085090_frof, Sp_085100_ewki, Sp_085390_raxs, Sp_085480_fpin, Sp_085520_moeu, Sp_085700_trdy, Sp_085760_qcir, Sp_085780_dnxh, Sp_085781z3038, Sp_085781z3039, Sp_085781z3040, Sp_086010_wpnh, Sp_086080_qptq, Sp_086350_wggi, Sp_086550_yupm, Sp_086750_wfno,
Sp_086910_jkyn, Sp_086920_tzzp, Sp_087100_jyhq, Sp_087151z3089, Sp_087320_osjm, Sp_088020_turr, Sp_088350_spyx, Sp_088351z3118, Sp_088380_sjdj, Sp_088510_fdoz, Sp_088680_dhsz, Sp_088940_ipna, Sp_088950_hqqn, Sp_089040_oqme, Sp_089090_qymp, Sp_089110_reee, Sp_089270_ftsr, Sp_089410_rmse, Sp_089460_aapt, Sp_089810_hyff, Sp_089881z3161, Sp_089910_sxcq, Sp_089970_mqho, Sp_089981z3167, Sp_090160_noes,
Sp_090271z3177, Sp_090330_wkyn, Sp_090420_phes, Sp_090971z3214, Sp_091070_ttqe, Sp_091160_ruoa, Sp_091170_pyqs, Sp_091210_nnor, Sp_091350_cjmf, Sp_091450_tziu, Sp_091520_iocj, Sp_091530_dkoz, Sp_091940_decc, Sp_092261z3261, Sp_092311z3266, Sp_092311z3270, Sp_092311z3272, Sp_092311z3273, Sp_092311z3278, Sp_092311z3283, Sp_092311z3287, Sp_092311z3289, Sp_092311z3290, Sp_092311z3291, Sp_092390_kekm,
Sp_092391z3294, Sp_092700_ujtc, Sp_092840_ushx, Sp_093090_ycwu, Sp_093340_srfg, Sp_093491z3343, Sp_093500_zfeu, Sp_093570_jahx, Sp_093620_imph, Sp_093641z3352, Sp_093860_smfz, Sp_093880_nnsw, Sp_093971z3363, Sp_094050_htue, Sp_094120_ffny, Sp_094270_jera, Sp_094300_dgsf, Sp_094340_atjx, Sp_094541z3385, Sp_094600_ngrt, Sp_094630_xhhn, Sp_094880_nfjo, Sp_095090_twej, Sp_095580_dnsk, Sp_095610_fqnu,
Sp_095900_cyiz, Sp_096000_nrrq, Sp_096080_jccu, Sp_096131z3440, Sp_096330_hwag, Sp_096400_wtuh, Sp_096411z3446, Sp_096720_tgee, Sp_096870_jxdz, Sp_096910_mtsj, Sp_097160_mhkh, Sp_097220_oxuk, Sp_097571z3503, Sp_097680_pkun, Sp_097910_nesr, Sp_098041z3523, Sp_098111z3526, Sp_098230_jrtf, Sp_098251z3535, Sp_098341z3541, Sp_098360_moop, Sp_098370_mugh, Sp_098550_xwch, Sp_098671z3559, Sp_098700_ifhw,
Sp_098710_wjaf, Sp_098730_pidi, Sp_098761z3568, Sp_098980_griq, Sp_099050_hcsn, Sp_099290_hfgs, Sp_099370_juto, Sp_099390_xjck, Sp_099401z3586, Sp_099500_zzsu, Sp_099710_djpr, Sp_100040_zaaz, Sp_100070_xgoy, Sp_100160_pzrw, Sp_100200_xhim, Sp_100260_xszx, Sp_100300_icsm, Sp_100510_fgkr, Sp_100511z3629, Sp_100590_qojs, Sp_100620_ajry, Sp_100850_icij, Sp_100981z3658, Sp_101010_pury, Sp_101060_kzcs,
Sp_101220_cqkg, Sp_101240_mrqz, Sp_101330_nngz, Sp_101370_qdyw, Sp_101480_sqwo, Sp_101510_hrzq, Sp_101920_hmmn, Sp_102000_erdw, Sp_102110_azez, Sp_102211z3700, Sp_102340_jscp, Sp_102361z3709, Sp_102410_pcyi, Sp_102501z3713, Sp_102760_pojo, Sp_102890_puhr, Sp_102910_fqyz, Sp_102961z3731, Sp_103280_mits, Sp_103500_szjy, Sp_103580_oihw, Sp_103840_xgfa, Sp_104031z3773, Sp_104080_oguw, Sp_104090_cxdg,
Sp_104120_otma, Sp_104210_akai, Sp_104240_qrti, Sp_104360_pans, Sp_104550_oeqd, Sp_104671z3788, Sp_104680_pome, Sp_104690_jrdw, Sp_104750_tauk, Sp_104871z3796, Sp_104871z3799, Sp_104900_wwwh, Sp_104970_cemp, Sp_105000_qgso, Sp_105110_gmsw, Sp_105171z3813, Sp_105520_dqoh, Sp_105560_cwrn, Sp_105720_cqux, Sp_105790_qhsd, Sp_105850_nwow, Sp_106010_nkzp, Sp_106040_epee, Sp_106170_fhfr, Sp_106200_pssf,
Sp_106240_kgmy, Sp_106681z3862, Sp_106861z3865, Sp_106881z3869, Sp_106950_aekr, Sp_106961z3872, Sp_107011z3875, Sp_107170_efxo, Sp_107171z3889, Sp_107171z3890, Sp_107210_ystk, Sp_107211z3896, Sp_107211z3897, Sp_107211z3901, Sp_107211z3902, Sp_107211z3903, Sp_107211z3908, Sp_107211z3909, Sp_107211z3911, Sp_107211z3914, Sp_107320_tacc, Sp_107981z3977, Sp_107981z3978, Sp_107981z3979, Sp_107981z3980,
Sp_107981z3981, Sp_107981z3982, Sp_107981z3984, Sp_107981z3985, Sp_107981z3986, Sp_107981z3988, Sp_107981z3992, Sp_107981z3993, Sp_108420_xrzx, Sp_108470_hhjh, Sp_108510_pedc, Sp_108570_tzfj, Sp_108581z4027, Sp_108600_gyrq, Sp_108630_azpy, Sp_108661z4030, Sp_108801z4039, Sp_108801z4040, Sp_108820_jgjc, Sp_108830_hyuc, Sp_109051z4052, Sp_109451z4070, Sp_109461z4073, Sp_109510_fudr, Sp_109570_rfyn,
Sp_109860_aorj, Sp_109930_qyzd, Sp_110371z4111, Sp_110560_ohtf, Sp_110680_hdit, Sp_110830_qnkm, Sp_110870_ixfp, Sp_111021z4139, Sp_111021z4140, Sp_111021z4143, Sp_111021z4144, Sp_111021z4149, Sp_111021z4150, Sp_111021z4151, Sp_111021z4157, Sp_111021z4163, Sp_111021z4165, Sp_111021z4168, Sp_111060_ymdp, Sp_111090_giwt, Sp_111330_gtxi, Sp_111390_dnnq, Sp_111421z4200, Sp_111580_xngn, Sp_111581z4204,
Sp_111591z4205, Sp_111700_hsfx, Sp_112130_tzjk, Sp_112280_pyyk, Sp_112400_rahx, Sp_112480_owap, Sp_112490_axrg, Sp_112530_htow, Sp_112570_eawc, Sp_112571z4247, Sp_112571z4248, Sp_112571z4249, Sp_112571z4251, Sp_112571z4253, Sp_112571z4256, Sp_112571z4257, Sp_112571z4258, Sp_112571z4259, Sp_112571z4260, Sp_112571z4263, Sp_112571z4264, Sp_112571z4265, Sp_112571z4267, Sp_112571z4268, Sp_112610_spgm,
Sp_112620_gewu, Sp_112700_uizy, Sp_112770_cpdc, Sp_112780_jroi, Sp_113011z4291, Sp_113191z4296, Sp_113301z4303, Sp_113331z4305, Sp_113530_ircr, Sp_113720_ihkr, Sp_113730_qgnz, Sp_113830_xzdo, Sp_114110_jfru, Sp_114160_oiaw, Sp_114220_wtoa, Sp_114450_yraj, Sp_114481z4346, Sp_114511z4348, Sp_114560_dore, Sp_114600_ceig, Sp_114730_reqy, Sp_114780_gyyu, Sp_114890_ozon, Sp_114960_gtsx, Sp_115001z4383,
Sp_115100_egpq, Sp_115131z4387, Sp_115260_enww, Sp_115410_secy, Sp_115730_uyfu, Sp_115740_aqaa, Sp_115910_aqde, Sp_116230_xspj, Sp_116440_utnr, Sp_116520_ncmy, Sp_116541z4434, Sp_116541z4444, Sp_116670_cfya, Sp_116770_jzyt, Sp_116870_yuti, Sp_117041z4461, Sp_117060_nimq, Sp_117310_npsj, Sp_117400_smoi, Sp_117410_urtc, Sp_117420_taea, Sp_117480_yakg, Sp_117760_mxmy, Sp_117920_sfpa, Sp_117960_tgio,
Sp_118200_poec, Sp_118330_asnk, Sp_118370_wtnw, Sp_118400_rfrr, Sp_118720_doqw, Sp_118761z4516, Sp_118820_acyg, Sp_118920_xcaz, Sp_118960_oopn, Sp_119180_scan, Sp_119210_onaj, Sp_119270_kfxo, Sp_119371z4535, Sp_119440_pgfh, Sp_119450_oaqq, Sp_119500_itai, Sp_119501z4541, Sp_119561z4544, Sp_119751z4556, Sp_119770_faik, Sp_119890_qext, Sp_120131z4573, Sp_120190_wezk, Sp_120370_rkmx, Sp_120490_xjpd,
Sp_120560_wjhf, Sp_120911z4599, Sp_121150_etdz, Sp_121380_qfgc, Sp_121450_ixur, Sp_121630_dhqf, Sp_121680_dnii, Sp_121830_hdjh, Sp_122080_dorf, Sp_122230_wuut, Sp_122340_dxwh, Sp_122450_neft, Sp_122611z4657, Sp_122701z4659, Sp_122770_mfco, Sp_122900_mkjc, Sp_122950_wqyr, Sp_123000_huqx, Sp_123050_kqiy, Sp_123100_kjoh, Sp_123220_fwfi, Sp_123241z4680, Sp_123331z4681, Sp_123440_ufpd, Sp_123560_nifm,
Sp_123650_pamn, Sp_123720_fidz, Sp_123900_ofde, Sp_124040_gyxo, Sp_124080_cxau, Sp_124160_mxyc, Sp_124320_mkxg, Sp_124510_qtir, Sp_124540_tnfp, Sp_124660_fkoy, Sp_124720_aknc, Sp_124750_mwcf, Sp_124870_psse, Sp_124921z4726, Sp_124940_ypnz, Sp_125000_iofx, Sp_125100_ecrz, Sp_125131z4733, Sp_125350_tjxn, Sp_125360_wakk, Sp_125370_nfns, Sp_125430_mjqk, Sp_125710_zyhf, Sp_125830_zdra, Sp_125840_wchp,
Sp_125900_idac, Sp_125950_zron, Sp_125970_yyxu, Sp_126030_uyjs, Sp_126140_wspn, Sp_126650_jjdj, Sp_126700_reat, Sp_127160_ycty, Sp_127261z4834, Sp_127351z4841, Sp_127351z4842, Sp_127351z4843, Sp_127351z4845, Sp_127351z4846, Sp_127351z4848, Sp_127351z4849, Sp_127351z4850, Sp_127360_xwcd, Sp_127750_dfof, Sp_127831z4867, Sp_127840_zzfs, Sp_127841z4868, Sp_127950_nmud, Sp_128060_jjde, Sp_128120_imok,
Sp_128170_kurc, Sp_128610_rwxw, Sp_128800_guxj, Sp_128880_usrc, Sp_128920_jkap, Sp_129210_pkck, Sp_129241z4914, Sp_129241z4915, Sp_129490_udou, Sp_129550_wyjs, Sp_129580_ithw, Sp_129640_tzyq, Sp_129710_tscq, Sp_129740_zedu, Sp_129790_sdim, Sp_129880_qkmq, Sp_130141z4953, Sp_130150_wfrp, Sp_130171z4956, Sp_130240_jxjd, Sp_130541z4971, Sp_130590_atax, Sp_130610_tfyt, Sp_130670_nnsj, Sp_130741z4980,
Sp_130950_yqhm, Sp_131040_omhg, Sp_131111z4995, Sp_131290_rjfh, Sp_131450_frwo, Sp_131470_drch, Sp_131500_irfm, Sp_131660_dkyh, Sp_131840_ddue, Sp_131960_iyyr, Sp_132060_ywxm, Sp_132120_iify, Sp_132280_cdhh, Sp_132701z5058, Sp_132901z5065, Sp_132930_yeqp, Sp_133080_xgkz, Sp_133100_zasx, Sp_133110_tczf, Sp_133120_ofqe, Sp_133621z5097, Sp_133640_gdse, Sp_133690_xeiw, Sp_133880_nmnw, Sp_134000_joqi,
Sp_134010_sgxd, Sp_134040_ztgy, Sp_134070_uhns, Sp_134170_ezaf, Sp_134360_trya, Sp_134450_jzds, Sp_134530_wxzr, Sp_134690_agdq, Sp_134880_epyd, Sp_135611z5167, Sp_135890_jdtt, Sp_135900_rffh, Sp_136120_xook, Sp_136121z5193, Sp_136411z5202, Sp_136411z5204, Sp_136450_ctmc, Sp_136721z5220, Sp_136920_axdy, Sp_137050_hjjp, Sp_137060_gcsr, Sp_137121z5238, Sp_137121z5242, Sp_137151z5246, Sp_137230_jwhm

Regulon: Sp_134990_htfp targets
